AGORA2 Escherichia coli ERR2221113: Pentose phosphate pathway
Organism: Escherichia coli ERR2221113
27 reactions and 23 genes.

1. 5-dehydro-D-gluconate reductase (5DGLCNR), EC 1.1.1.69
   5-Dehydro-D-gluconate + H+ + NADPH <-> D-gluconate + NADP+  (cytosol)

2. gluconokinase (GNK), EC 2.7.1.12
   ATP + D-gluconate -> 6-Phospho-D-gluconate + ADP + H+  (cytosol)
   Genes: ERR2221113.contigs.RAST.CDS.4330

3. 6-phosphogluconate dehydratase (EDD), EC 4.2.1.12
   6-Phospho-D-gluconate -> 2-Dehydro-3-deoxy-D-gluconate 6-phosphate + H2O  (cytosol)
   Genes: ERR2221113.contigs.RAST.CDS.1935

4. 2-dehydro-3-deoxy-phosphogluconate aldolase (EDA), EC 4.1.2.14
   2-Dehydro-3-deoxy-D-gluconate 6-phosphate -> Glyceraldehyde 3-phosphate + Pyruvate  (cytosol)

5. 2-Deoxy-D-ribose-5-phosphate acetaldehyde-lyase (DRPAr), EC 4.1.2.4
   2-deoxy-D-ribose 5-phosphate(2-) <-> Acetaldehyde + Glyceraldehyde 3-phosphate  (cytosol)
   Genes: ERR2221113.contigs.RAST.CDS.727

6. Transaldolase (TALA), EC 2.2.1.2
   Glyceraldehyde 3-phosphate + Sedoheptulose 7-phosphate <-> D-Erythrose 4-phosphate + D-Fructose 6-phosphate  (cytosol)
   Genes: ERR2221113.contigs.RAST.CDS.3261 or ERR2221113.contigs.RAST.CDS.2143 or ERR2221113.contigs.RAST.CDS.2715 or ERR2221113.contigs.RAST.CDS.634

7. Sedoheptulose 1,7-bisphosphate D-glyceraldehyde-3-phosphate-lyase (FBA3), EC 4.1.2.13
   Sedoheptulose 1,7-bisphosphate <-> Dihydroxyacetone phosphate + D-Erythrose 4-phosphate  (cytosol)
   Genes: ERR2221113.contigs.RAST.CDS.4607 or ERR2221113.contigs.RAST.CDS.3937

8. Transketolase (TKT2), EC 2.2.1.1
   D-Erythrose 4-phosphate + D-xylulose 5-phosphate(2-) <-> D-Fructose 6-phosphate + Glyceraldehyde 3-phosphate  (cytosol)
   Genes: ERR2221113.contigs.RAST.CDS.3262 or ERR2221113.contigs.RAST.CDS.4617

9. Transketolase (TKT1), EC 2.2.1.1
   alpha-D-Ribose 5-phosphate + D-xylulose 5-phosphate(2-) <-> Glyceraldehyde 3-phosphate + Sedoheptulose 7-phosphate  (cytosol)
   Genes: ERR2221113.contigs.RAST.CDS.4617 or ERR2221113.contigs.RAST.CDS.3262

10. ATPSedoheptulose 7-phosphate 1-phosphotransferase (PFK_3), EC 2.7.1.11
   ATP + Sedoheptulose 7-phosphate -> ADP + H+ + Sedoheptulose 1,7-bisphosphate  (cytosol)
   Genes: ERR2221113.contigs.RAST.CDS.3652

11. Phosphogluconate Dehydrogenase (GND), EC 1.1.1.351, 1.1.1.44
   6-Phospho-D-gluconate + NADP+ -> CO2 + NADPH + D-ribulose 5-phosphate(2-)  (cytosol)
   Genes: ERR2221113.contigs.RAST.CDS.3872

12. Ribulose 5-Phosphate 3-Epimerase (RPE), EC 5.1.3.1
   D-ribulose 5-phosphate(2-) <-> D-xylulose 5-phosphate(2-)  (cytosol)
   Genes: ERR2221113.contigs.RAST.CDS.4385

13. Ribose-5-Phosphate Isomerase (RPI), EC 5.3.1.6
   alpha-D-Ribose 5-phosphate <-> D-ribulose 5-phosphate(2-)  (cytosol)
   Genes: ERR2221113.contigs.RAST.CDS.4596 or ERR2221113.contigs.RAST.CDS.2774

14. phosphogluconate dehydrogenase, NAD-dependent (GND2)
   6-Phospho-D-gluconate + NAD+ -> CO2 + NADH + D-ribulose 5-phosphate(2-)  (cytosol)
   Genes: ERR2221113.contigs.RAST.CDS.3872

15. Deoxyribokinase (DRBK), EC 2.7.1.15
   ATP + 2-deoxy-D-ribose -> 2-deoxy-D-ribose 5-phosphate(2-) + ADP + H+  (cytosol)
   Genes: ERR2221113.contigs.RAST.CDS.296

16. 2-Deoxy-D-Ribose 1-Phosphate 1, 5-Phosphomutase Ec:5.4.2.7 (r0570)
   2-Deoxy-D-ribose 1-phosphate <-> 2-deoxy-D-ribose 5-phosphate(2-)  (cytosol)
   Genes: ERR2221113.contigs.RAST.CDS.725

17. beta-D-Glucose-6-phosphateNADP+ 1-oxoreductase (G6PBDH), EC 1.1.1.49
   beta-D-glucose 6-phosphate + NADP+ <-> 6-phospho-D-glucono-1,5-lactone + H+ + NADPH  (cytosol)
   Genes: ERR2221113.contigs.RAST.CDS.1934

18. 6-Phosphogluconolactonase (PGL), EC 3.1.1.31
   6-phospho-D-glucono-1,5-lactone + H2O -> 6-Phospho-D-gluconate + H+  (cytosol)
   Genes: ERR2221113.contigs.RAST.CDS.1748

19. glucose 6-phosphate dehydrogenase (G6PDH2)
   D-Glucose 6-phosphate + NADP+ -> 6-phospho-D-glucono-1,5-lactone + H+ + NADPH  (cytosol)
   Genes: ERR2221113.contigs.RAST.CDS.1934

20. Glucose dehydrogenase (ubiquinone-8 as acceptor), periplasmatic (GLCDepp)
   D-glucose [periplasm] + H2O [periplasm] + Ubiquinone-8 [cytosol] -> D-gluconate [periplasm] + H+ [periplasm] + Ubiquinol-8 [cytosol]

21. L-idonate 5-dehydrogenase (IDOND), EC 1.1.1.264
   5-Dehydro-D-gluconate + H+ + NADH <-> L-Idonate + NAD+  (cytosol)

22. Phosphopentomutase (PPM), EC 5.4.2.-, 5.4.2.2, 5.4.2.7
   alpha-D-Ribose 1-phosphate <-> alpha-D-Ribose 5-phosphate  (cytosol)
   Genes: ERR2221113.contigs.RAST.CDS.725

23. Phosphoribosylpyrophosphate Synthetase (PRPPS), EC 2.7.6.1
   ATP + alpha-D-Ribose 5-phosphate <-> AMP + H+ + 5-Phospho-alpha-D-ribose 1-diphosphate  (cytosol)
   Genes: ERR2221113.contigs.RAST.CDS.853

24. Ribokinase (RBK), EC 2.7.1.15
   ATP + D-ribose -> ADP + H+ + alpha-D-Ribose 5-phosphate  (cytosol)
   Genes: ERR2221113.contigs.RAST.CDS.296

25. D-Ribulokinase (RBK_D), EC 2.7.1.47
   ATP + D-ribulose -> ADP + H+ + D-ribulose 5-phosphate(2-)  (cytosol)
   Genes: ERR2221113.contigs.RAST.CDS.4936

26. L-ribulokinase (L-ribulose) (RBK_L1), EC 2.7.1.16
   ATP + L-Ribulose -> ADP + H+ + L-Ribulose 5-phosphate  (cytosol)
   Genes: ERR2221113.contigs.RAST.CDS.4936

27. Xylulokinase (XYLK), EC 2.7.1.17
   ATP + D-xylulose -> ADP + H+ + D-xylulose 5-phosphate(2-)  (cytosol)
   Genes: ERR2221113.contigs.RAST.CDS.1025

Genes: ERR2221113.contigs.RAST.CDS.296, ERR2221113.contigs.RAST.CDS.727, ERR2221113.contigs.RAST.CDS.1935, ERR2221113.contigs.RAST.CDS.4607, ERR2221113.contigs.RAST.CDS.3937, ERR2221113.contigs.RAST.CDS.1934, ERR2221113.contigs.RAST.CDS.3872, ERR2221113.contigs.RAST.CDS.4330, ERR2221113.contigs.RAST.CDS.3652, ERR2221113.contigs.RAST.CDS.1748, ERR2221113.contigs.RAST.CDS.725, ERR2221113.contigs.RAST.CDS.853, ERR2221113.contigs.RAST.CDS.4936, ERR2221113.contigs.RAST.CDS.4385, ERR2221113.contigs.RAST.CDS.4596, ERR2221113.contigs.RAST.CDS.2774, ERR2221113.contigs.RAST.CDS.3261, ERR2221113.contigs.RAST.CDS.2143, ERR2221113.contigs.RAST.CDS.2715, ERR2221113.contigs.RAST.CDS.634, ERR2221113.contigs.RAST.CDS.4617, ERR2221113.contigs.RAST.CDS.3262, ERR2221113.contigs.RAST.CDS.1025